Amino acid metabolism > biosynthesis > shikimate family > tryptophan > anthranilate phosphoribosyltransferase
Davidia involucrata, MapMan bin assignment (PLAZA 5.0)

Identifier: 4.1.5.3.2
Parent bin: Amino acid metabolism > biosynthesis > shikimate family > tryptophan

Genes assigned to this bin (4):
Dinv33471, Dinv20635, Dinv35091, Dinv38569
